Natrinema pallidum NMX15-1
==========================

Carbohydrate-active enzymes of this genome, by CAZy family (locus or protein name [GenBank protein]).
Taxonomy ID: 69527
Lineage: cellular organisms; Archaea; Methanobacteriati; Methanobacteriota; Stenosarchaea group; Halobacteria; Halobacteriales; Natrialbaceae; Natrinema
Glycoside Hydrolases (GH) in 5 proteins; GlycosylTransferases (GT) in 33 proteins; Carbohydrate Esterases (CE) in 1 proteins; Carbohydrate-Binding Modules (CBM) in 6 proteins

GH3
  ACED83_09255 (NagZ) [XJC69026.1]
GH178
  ACED83_09335 [XJC69042.1]
GT2
  ACED83_13475 [XJC69827.1]
  ACED83_08575 [XJC72231.1]
  ACED83_05730 (AglG) [XJC71689.1]
  ACED83_05735 [XJC71690.1]
  ACED83_17860 [XJC72470.1]
  ACED83_06975 [XJC71924.1]
  ACED83_13465 [XJC69825.1]
  ACED83_04385 [XJC71434.1]
  ACED83_10235 [XJC69211.1]
  ACED83_15440 [XJC70200.1]
  ACED83_02415 [XJC71068.1]
  ACED83_05770 (AglJ) [XJC71697.1]
  ACED83_15300 [XJC70173.1]
  ACED83_04010 [XJC71362.1]
GT4
  ACED83_01090 [XJC70820.1]
  ACED83_04400 [XJC71437.1]
  ACED83_18520 [XJC72424.1]
  ACED83_18530 [XJC72426.1]
  ACED83_02015 [XJC70992.1]
  ACED83_09345 [XJC69044.1]
  ACED83_13420 [XJC69816.1]
  ACED83_08225 [XJC72165.1]
  ACED83_08570 [XJC72230.1]
  ACED83_04860 (fragment) [XJC71525.1]
  ACED83_04850 [XJC71523.1]
  ACED83_02020 [XJC70993.1]
  ACED83_08565 [XJC72229.1]
  ACED83_18540 [XJC72428.1]
GT20
  ACED83_04580 [XJC71472.1]
GT66
  ACED83_05725 [XJC71688.1]
  ACED83_04880 [XJC71529.1]
GT75
  ACED83_06955 [XJC71920.1]
GT81
  ACED83_15020 [XJC70118.1]
CE14
  ACED83_09230 [XJC69021.1]
CBM5
  ACED83_09295 [XJC69034.1]
  ACED83_09290 [XJC69033.1]
CBM5+GH18
  ACED83_09285 [XJC69032.1]
  ACED83_09275 [XJC69030.1]
  ACED83_09280 [XJC69031.1]
CBM50
  ACED83_01545 [XJC70905.1]